beta-Lactam resistance - Cohnella cholangitidis
KEGG pathway cchl01501
Organism: Cohnella cholangitidis (Prokaryotes > Bacteria > Bacilli > Cohnella)
Projected from a reference pathway through KEGG orthologs, so not all of it need apply to this organism.
Only part of this genome's gene assignments is listed here.
Class: Human Diseases > Drug resistance: antimicrobial

[Interactions and regulation (reference wiring, genes placed by orthology)]
- FPL14_09135 [penP] inhibits beta-Lactam antibiotics.
- beta-Lactam antibiotics indirectly activates FPL14_04770 [oppA].
- FPL14_04770 [oppA] indirectly activates nagZ/FPL14_24705 [nagZ].

[Genes]
- nagZ (FPL14_03415): beta-N-acetylhexosaminidase [K01207; EC 3.2.1.52]
- nagZ (FPL14_04630): beta-N-acetylhexosaminidase [K01207; EC 3.2.1.52]
- FPL14_24705: glycoside hydrolase family 3 protein [K01207; EC 3.2.1.52]
- FPL14_04770: peptide ABC transporter substrate-binding protein [K15580]
- FPL14_09135: hypothetical protein [K17836; EC 3.5.2.6]
